Lipoprotein biosynthesis (N-acyl transfer) in Thioflexithrix psekupsensis

Class: Protein modification. Proteins placed by automatic annotation (unreviewed entries).

Member: apolipoprotein N-acyltransferase (EC 2.3.1.269). Genes: lnt (TPSD3_05850, A0A251X719)
  N-terminal S-1,2-diacyl-sn-glyceryl-L-cysteinyl-[lipoprotein] + a glycerophospholipid = N-acyl-S-1,2-diacyl-sn-glyceryl-L-cysteinyl-[lipoprotein] + a 2-acyl-sn-glycero-3-phospholipid + H(+) [RHEA:48228]
